A KEGG organism pathway
Organism: Anoplophora glabripennis (Asian longhorned beetle) (Eukaryotes > Animals > Insects > Coleoptera)
Derived from the reference map by orthology, which does not show that the pathway is active here.

## Genes
111691439: 5S ribosomal RNA [K01981]
111691450: 5S ribosomal RNA [K01981]
111691582: 5S ribosomal RNA [K01981]
111691623: 5S ribosomal RNA [K01981]
111691665: 5S ribosomal RNA [K01981]
111691692: 5S ribosomal RNA [K01981]
111691707: 5S ribosomal RNA [K01981]
111691770: 5S ribosomal RNA [K01981]
111691832: 5S ribosomal RNA [K01981]
111691836: 5S ribosomal RNA [K01981]
111691837: 5S ribosomal RNA [K01981]
111691838: 5S ribosomal RNA [K01981]
111691914: 5S ribosomal RNA [K01981]
111691948: 5S ribosomal RNA [K01981]
111692146: 5S ribosomal RNA [K01981]
111692160: 5S ribosomal RNA [K01981]
111692213: 5S ribosomal RNA [K01981]
111692214: 5S ribosomal RNA [K01981]
111692215: 5S ribosomal RNA [K01981]
111692220: 5S ribosomal RNA [K01981]
111692268: 5S ribosomal RNA [K01981]
111692838: 5S ribosomal RNA [K01981]
111693124: 5S ribosomal RNA [K01981]
111693131: 5S ribosomal RNA [K01981]
111693132: 5S ribosomal RNA [K01981]
111693133: 5S ribosomal RNA [K01981]
111693134: 5S ribosomal RNA [K01981]
KEG39_r01 (64987304): 12S ribosomal RNA [K26191]
KEG39_r02 (64987302): 16S ribosomal RNA [K26192]
sta (108907244): 40S ribosomal protein SA [K02998]
RpS2 (108911203): 40S ribosomal protein S2 [K02981]
RpS3 (108911950): 40S ribosomal protein S3-A [K02985]
RpS3A (108913196): 40S ribosomal protein S3a [K02984]
RpS4 (108909750): 40S ribosomal protein S4 [K02987]
108906862: 40S ribosomal protein S5 [K02989]
RpS6 (108915916): 40S ribosomal protein S6 [K02991]
RpS7 (108904685): 40S ribosomal protein S7 [K02993]
108909337: LOW QUALITY PROTEIN: 40S ribosomal protein S8 [K02995]
111691784: 40S ribosomal protein S8 [K02995]
RpS9 (108910357): 40S ribosomal protein S9 [K02997]
RpS10b (108908992): 40S ribosomal protein S10b [K02947]
RpS11 (108913649): 40S ribosomal protein S11 isoform X1 [K02949]
RpS12 (108910747): 40S ribosomal protein S12 [K02951]
RpS13 (108906355): 40S ribosomal protein S13 [K02953]
108906341: 40S ribosomal protein S14a [K02955]
RpS15 (108909530): 40S ribosomal protein S15 [K02958]
108910490: 40S ribosomal protein S15Aa [K02957]
RpS16 (108907187): 40S ribosomal protein S16 [K02960]
108904731: 40S ribosomal protein S17 [K02962]
108907832: 40S ribosomal protein S17 [K02962]
RpS18 (108904787): 40S ribosomal protein S18 [K02964]
108903245: 40S ribosomal protein S19 [K02966]
RpS20 (108905055): 40S ribosomal protein S20 [K02969]
RpS21 (108905967): 40S ribosomal protein S21 [K02971]
RpS23 (108917190): 40S ribosomal protein S23 [K02973]
108916151: 40S ribosomal protein S24 isoform X1 [K02974]
111692742: 40S ribosomal protein S24 isoform X1 [K02974]
RpS25 (108915354): 40S ribosomal protein S25 [K02975]
RpS26 (108909564): 40S ribosomal protein S26 [K02976]
RpS27 (108906561): 40S ribosomal protein S27 [K02978]
RpS27A (108909351): ubiquitin-40S ribosomal protein S27a [K02977]
RpS28b (108907613): 40S ribosomal protein S28 [K02979]
RpS29 (108915156): 40S ribosomal protein S29 [K02980]
RpS30 (108916443): ubiquitin-like protein FUBI [K02983]
Rack1 (108914344): guanine nucleotide-binding protein subunit beta-like protein [K14753]
mRpS2 (108909534): 28S ribosomal protein S2, mitochondrial [K02967]
mRpS5 (108905066): 28S ribosomal protein S5, mitochondrial [K02988]
mRpS6 (108907436): probable 28S ribosomal protein S6, mitochondrial [K02990]
mRpS7 (108905482): 28S ribosomal protein S7, mitochondrial [K02992]
mRpS9 (108910447): 28S ribosomal protein S9, mitochondrial [K02996]
mRpS10 (108917401): 28S ribosomal protein S10, mitochondrial [K02946]
mRpS11 (108908863): uncharacterized protein LOC108908863 [K02948]
108903225: 40S ribosomal protein S12, mitochondrial-like [K02950]
108903252: 40S ribosomal protein S12, mitochondrial-like [K02950]
mRpS14 (108903592): 28S ribosomal protein S14, mitochondrial [K02954]
bonsai (108916371): 28S ribosomal protein S15, mitochondrial [K02956]
mRpS16 (108905077): probable 28S ribosomal protein S16, mitochondrial [K02959]
mRpS17 (108907206): 28S ribosomal protein S17, mitochondrial [K02961]
mRpS18A (108905076): 39S ribosomal protein S18a, mitochondrial [K02963]
mRpS18C (108916652): 28S ribosomal protein S18c, mitochondrial [K02963]
mRpS21 (108914961): 28S ribosomal protein S21, mitochondrial [K02970]
mRpS18B (108904752): 28S ribosomal protein S18b, mitochondrial [K16174]
mRpS22 (108914381): 28S ribosomal protein S22, mitochondrial [K17401]
mRpS24 (108905915): 28S ribosomal protein S24, mitochondrial [K17403]
mRpS25 (108904176): probable 28S ribosomal protein S25, mitochondrial [K17404]
mRpS26 (108904971): probable 28S ribosomal protein S26, mitochondrial [K17405]
108917821: uncharacterized protein LOC108917821 [K17406]
mRpS28 (108908175): 28S ribosomal protein S28, mitochondrial [K17407]
mRpS29 (108908212): 28S ribosomal protein S29, mitochondrial [K17408]
mRpS30 (108913151): 39S ribosomal protein S30, mitochondrial [K17409]
mRpS31 (108905556): 28S ribosomal protein S31, mitochondrial [K17410]
mRpS33 (108903926): 28S ribosomal protein S33, mitochondrial [K17411]
mRpS34 (108913255): uncharacterized protein LOC108913255 [K17412]
mRpS35 (108909370): 28S ribosomal protein S35, mitochondrial [K17413]
108913467: uncharacterized protein LOC108913467 [K17414]
108903901: coiled-coil-helix-coiled-coil-helix domain-containing protein 1 [K27290]
108910361: protein PTCD3 homolog, mitochondrial [K17659]
RpL3 (108916295): 60S ribosomal protein L3 [K02925]
RpL4 (108907229): 60S ribosomal protein L4 [K02930]
RpL5 (108904448): 60S ribosomal protein L5 [K02932]
RpL6 (108906418): 60S ribosomal protein L6 [K02934]
RpL7 (108912787): 60S ribosomal protein L7 [K02937]
RpL7A (108905739): 60S ribosomal protein L7a [K02936]
RpL8 (108909738): 60S ribosomal protein L8 [K02938]
RpL9 (108913212): 60S ribosomal protein L9 [K02940]
111692920: 60S ribosomal protein L9-like [K02940]
RpL10 (108913890): 60S ribosomal protein L10 [K02866]
RpL10Ab (108911290): 60S ribosomal protein L10a [K02865]
RpL11 (108910261): 60S ribosomal protein L11 [K02868]
RpL12 (108905873): 60S ribosomal protein L12 [K02870]
RpL13 (108908073): 60S ribosomal protein L13 [K02873]
RpL13A (108910204): 60S ribosomal protein L13a [K02872]
RpL14 (108906333): 60S ribosomal protein L14 [K02875]
RpL15 (108913746): 60S ribosomal protein L15 [K02877]
108904212: 60S ribosomal protein L17-like [K02880]
RpL17 (108914692): 60S ribosomal protein L17 [K02880]
RpL18 (108909366): 60S ribosomal protein L18 [K02883]
RpL18A (108913226): 60S ribosomal protein L18a [K02882]
RpL19 (108913579): 60S ribosomal protein L19 [K02885]
RpL21 (108912821): 60S ribosomal protein L21 [K02889]
108904333: 60S ribosomal protein L22 [K02891]
RpL23 (108907834): 60S ribosomal protein L23 [K02894]
RpL23A (108904032): 60S ribosomal protein L23a [K02893]
RpL24-like (108905728): probable ribosome biogenesis protein RLP24 [K02896]
RpL24 (108915771): 60S ribosomal protein L24 [K02896]
RpL26 (108916587): 60S ribosomal protein L26 [K02898]
RpL27 (108906708): 60S ribosomal protein L27 [K02901]
RpL27A (108905385): 60S ribosomal protein L27a [K02900]
RpL28 (108905203): 60S ribosomal protein L28 [K02903]
RpL29 (108907907): 60S ribosomal protein L29 [K02905]
RpL30 (108914783): 60S ribosomal protein L30 [K02908]
RpL31 (108917260): 60S ribosomal protein L31 [K02910]
RpL32 (108906448): 60S ribosomal protein L32 [K02912]
108907235: 60S ribosomal protein L34-like [K02915]
RpL35 (108909453): 60S ribosomal protein L35 [K02918]
RpL35A (108912097): 60S ribosomal protein L35a [K02917]
108907376: 60S ribosomal protein L36 [K02920]
111691673: 60S ribosomal protein L36-like [K02920]
RpL37a (108905299): 60S ribosomal protein L37 [K02922]
RpL37A (108913115): 60S ribosomal protein L37a isoform X2 [K02921]
108905578: 60S ribosomal protein L38 [K02923]
111693189: 60S ribosomal protein L38 [K02923]
RpL39 (108914930): 60S ribosomal protein L39 [K02924]
108912574: ubiquitin-60S ribosomal protein L40 [K02927]
108912588: ubiquitin isoform X2 [K02927]
RpL36A (108912007): 60S ribosomal protein L44 [K02929]
RpLP0 (108907230): 60S acidic ribosomal protein P0 [K02941]
RpLP1 (108903593): 60S acidic ribosomal protein P1 [K02942]
RpLP2 (108915079): 60S acidic ribosomal protein P2 [K02943]
mRpL1 (108914120): 39S ribosomal protein L1, mitochondrial [K02863]
mRpL2 (108913235): 39S ribosomal protein L2, mitochondrial [K02886]
mRpL3 (108904753): 39S ribosomal protein L3, mitochondrial [K02906]
mRpL9 (108908074): 39S ribosomal protein L9, mitochondrial [K02939]
mRpL10 (108913797): 39S ribosomal protein L10, mitochondrial [K02864]
mRpL11 (108908250): 39S ribosomal protein L11, mitochondrial [K02867]
mRpL12 (108904877): 39S ribosomal protein L12, mitochondrial [K02935]
mRpL13 (108910584): 39S ribosomal protein L13, mitochondrial [K02871]
mRpL14 (108911992): 39S ribosomal protein L14, mitochondrial [K02874]
mRpL15 (108909137): 39S ribosomal protein L15, mitochondrial isoform X1 [K02876]
mRpL16 (108914266): 39S ribosomal protein L16, mitochondrial [K02878]
mRpL17 (108906122): 39S ribosomal protein L17, mitochondrial [K02879]
mRpL18 (108907211): 39S ribosomal protein L18, mitochondrial [K02881]
mRpL19 (108917304): 39S ribosomal protein L19, mitochondrial [K02884]
mRpL20 (108914384): 39S ribosomal protein L20, mitochondrial [K02887]
mRpL21 (108905398): 39S ribosomal protein L21, mitochondrial [K02888]
mRpL22 (108917694): 39S ribosomal protein L22, mitochondrial [K02890]
mRpL23 (108909007): probable 39S ribosomal protein L23, mitochondrial [K02892]
mRpL24 (108904732): probable 39S ribosomal protein L24, mitochondrial [K02895]
mRpL27 (108910429): uncharacterized protein LOC108910429 [K02899]
mRpL28 (108907327): 39S ribosomal protein L28, mitochondrial [K02902]
mRpL30 (108913749): 39S ribosomal protein L30, mitochondrial [K02907]
mRpL32 (108905731): 39S ribosomal protein L32, mitochondrial [K02911]
mRpL33 (108908648): 39S ribosomal protein L33, mitochondrial [K02913]
mRpL34 (108910925): 39S ribosomal protein L34, mitochondrial [K02914]
mRpL35 (108908632): 39S ribosomal protein L35, mitochondrial [K02916]
mRpL37 (108905079): 39S ribosomal protein L37, mitochondrial [K17418]
mRpL38 (108915257): 39S ribosomal protein L38, mitochondrial [K17419]
mRpL39 (108909294): 39S ribosomal protein L39, mitochondrial [K17420]
mRpL40 (108909633): 39S ribosomal protein L40, mitochondrial [K17421]
mRpL41 (108917403): 39S ribosomal protein L41, mitochondrial [K17422]
mRpL42 (108907459): 39S ribosomal protein L42, mitochondrial [K17423]
mRpL43 (108903691): 39S ribosomal protein L43, mitochondrial [K17424]
mRpL44 (108904184): 39S ribosomal protein L44, mitochondrial [K17425; EC 3.1.26.-]
mRpL45 (108914348): probable 39S ribosomal protein L45, mitochondrial [K17426]
mRpL46 (108917213): 39S ribosomal protein L46, mitochondrial isoform X1 [K17427]
mRpL47 (108916013): 39S ribosomal protein L47, mitochondrial [K17428]
mRpL48 (108912848): 39S ribosomal protein L48, mitochondrial [K17429]
mRpL49 (108906425): probable 39S ribosomal protein L49, mitochondrial [K17430]
mRpL50 (108903940): 39S ribosomal protein L50, mitochondrial [K17431]
108917964: 39S ribosomal protein L51, mitochondrial [K17432]
108917965: 39S ribosomal protein L51, mitochondrial-like [K17432]
mRpL52 (108911594): 39S ribosomal protein L52, mitochondrial [K17433]
mRpL53 (108911549): 39S ribosomal protein L53, mitochondrial [K17434]
mRpL54 (108909212): 39S ribosomal protein L54, mitochondrial [K17435]
mRpL55 (108916305): 39S ribosomal protein L55, mitochondrial [K17436]
108905905: ribosomal protein 63, mitochondrial [K29076]
108915715: peptidyl-tRNA hydrolase ICT1, mitochondrial [K15033; EC 3.1.1.29]
CRIF (111693126): growth arrest and DNA damage-inducible proteins-interacting protein 1 [K29077]

Name of this pathway: Ribosome - Anoplophora glabripennis (Asian longhorned beetle)
KEGG pathway agb03010
Class: Genetic Information Processing > Translation
